Clusters of the STRING functional association network
Organism: Methanothermococcus thermolithotrophicus DSM 2095

Mixed, incl. Amino acid transport, and Binding-protein-dependent transport system inner membrane component: GCA_000376965_00033, GCA_000376965_00034, GCA_000376965_00035, GCA_000376965_00036, GCA_000376965_00037, GCA_000376965_00702, GCA_000376965_00906, GCA_000376965_01321, GCA_000376965_01322, GCA_000376965_01556, GCA_000376965_01557, GCA_000376965_01558, GCA_000376965_01559, GCA_000376965_01560
Binding-protein-dependent transport system inner membrane component, and Bacterial extracellular solute-binding protein: GCA_000376965_00033, GCA_000376965_00034, GCA_000376965_00035, GCA_000376965_00036, GCA_000376965_00037
Phosphoribosylformylglycinamidine synthase activity, and Purine nucleobase biosynthetic process: GCA_000376965_00045, GCA_000376965_00179, GCA_000376965_00622, GCA_000376965_00775, GCA_000376965_00831, GCA_000376965_00879
Amino acid transport: GCA_000376965_01556, GCA_000376965_01557, GCA_000376965_01558, GCA_000376965_01559, GCA_000376965_01560
TOBE domain, and Bacterial extracellular solute-binding protein: GCA_000376965_00525, GCA_000376965_00526, GCA_000376965_00527, GCA_000376965_01631, GCA_000376965_01632, GCA_000376965_01633
Phosphate ion transport, and Organic phosphonate transport: GCA_000376965_00108, GCA_000376965_00109, GCA_000376965_00110, GCA_000376965_00736, GCA_000376965_01600, GCA_000376965_01601, GCA_000376965_01602, GCA_000376965_01603, GCA_000376965_01604, GCA_000376965_01709, GCA_000376965_01710
Phosphate ion transport: GCA_000376965_01600, GCA_000376965_01601, GCA_000376965_01602, GCA_000376965_01603, GCA_000376965_01604
Iron ion transport, and Protein dimerization activity: GCA_000376965_01047, GCA_000376965_01326, GCA_000376965_01327, GCA_000376965_01328, GCA_000376965_01329
Prosthetic group metabolic process, and Molybdate ion transport: GCA_000376965_00253, GCA_000376965_00312, GCA_000376965_00314, GCA_000376965_00315, GCA_000376965_00632, GCA_000376965_00650, GCA_000376965_00652, GCA_000376965_00663, GCA_000376965_00664, GCA_000376965_00665, GCA_000376965_01174, GCA_000376965_01303, GCA_000376965_01383, GCA_000376965_01429, GCA_000376965_01566, GCA_000376965_01688
Prosthetic group metabolic process: GCA_000376965_00253, GCA_000376965_00314, GCA_000376965_00315, GCA_000376965_00650, GCA_000376965_01174, GCA_000376965_01383, GCA_000376965_01688
Molybdate ion transport, and Periplasmic space: GCA_000376965_00663, GCA_000376965_00664, GCA_000376965_00665, GCA_000376965_01303, GCA_000376965_01566
Tetrapyrrole biosynthetic process, and Transition metal ion transport: GCA_000376965_00030, GCA_000376965_00031, GCA_000376965_00032, GCA_000376965_00060, GCA_000376965_00192, GCA_000376965_00193, GCA_000376965_00214, GCA_000376965_00222, GCA_000376965_00235, GCA_000376965_00239, GCA_000376965_00260, GCA_000376965_00369, GCA_000376965_00428, GCA_000376965_00492, GCA_000376965_00685, GCA_000376965_00706, GCA_000376965_00758, GCA_000376965_00759, GCA_000376965_00760, GCA_000376965_00781, GCA_000376965_00783, GCA_000376965_00804, GCA_000376965_00829, GCA_000376965_00909, GCA_000376965_00956, GCA_000376965_00972, GCA_000376965_00973, GCA_000376965_00974, GCA_000376965_00975, GCA_000376965_01143, GCA_000376965_01221, GCA_000376965_01332, GCA_000376965_01344, GCA_000376965_01384, GCA_000376965_01385, GCA_000376965_01386, GCA_000376965_01387, GCA_000376965_01391, GCA_000376965_01525, GCA_000376965_01541
Tetrapyrrole biosynthetic process: GCA_000376965_00060, GCA_000376965_00192, GCA_000376965_00193, GCA_000376965_00214, GCA_000376965_00222, GCA_000376965_00235, GCA_000376965_00239, GCA_000376965_00260, GCA_000376965_00369, GCA_000376965_00428, GCA_000376965_00492, GCA_000376965_00685, GCA_000376965_00706, GCA_000376965_00758, GCA_000376965_00759, GCA_000376965_00760, GCA_000376965_00781, GCA_000376965_00783, GCA_000376965_00804, GCA_000376965_00829, GCA_000376965_00909, GCA_000376965_00956, GCA_000376965_01143, GCA_000376965_01221, GCA_000376965_01332, GCA_000376965_01344, GCA_000376965_01384, GCA_000376965_01385, GCA_000376965_01386, GCA_000376965_01387, GCA_000376965_01391, GCA_000376965_01525, GCA_000376965_01541
Cobalamin metabolic process, and Transition metal ion transport: GCA_000376965_00060, GCA_000376965_00193, GCA_000376965_00214, GCA_000376965_00222, GCA_000376965_00235, GCA_000376965_00239, GCA_000376965_00260, GCA_000376965_00369, GCA_000376965_00428, GCA_000376965_00492, GCA_000376965_00685, GCA_000376965_00706, GCA_000376965_00758, GCA_000376965_00759, GCA_000376965_00760, GCA_000376965_00804, GCA_000376965_01143, GCA_000376965_01221, GCA_000376965_01332, GCA_000376965_01344, GCA_000376965_01384, GCA_000376965_01385, GCA_000376965_01386, GCA_000376965_01387, GCA_000376965_01391, GCA_000376965_01541
Cobalamin metabolic process: GCA_000376965_00060, GCA_000376965_00193, GCA_000376965_00214, GCA_000376965_00235, GCA_000376965_00239, GCA_000376965_00260, GCA_000376965_00428, GCA_000376965_00492, GCA_000376965_00685, GCA_000376965_00804, GCA_000376965_01143, GCA_000376965_01221, GCA_000376965_01332, GCA_000376965_01344, GCA_000376965_01391, GCA_000376965_01541
Cobalamin metabolic process: GCA_000376965_00060, GCA_000376965_00214, GCA_000376965_00235, GCA_000376965_00239, GCA_000376965_00260, GCA_000376965_00428, GCA_000376965_00685, GCA_000376965_00804, GCA_000376965_01332, GCA_000376965_01344, GCA_000376965_01391
Cobalamin metabolic process: GCA_000376965_00060, GCA_000376965_00260, GCA_000376965_00428, GCA_000376965_00685, GCA_000376965_01332
Cobalt ion transport, and Cobalt ion transmembrane transporter activity: GCA_000376965_00758, GCA_000376965_00759, GCA_000376965_00760, GCA_000376965_01384, GCA_000376965_01385, GCA_000376965_01386, GCA_000376965_01387
Porphyrin biosynthesis, and Uroporphyrinogen decarboxylase (URO-D): GCA_000376965_00192, GCA_000376965_00781, GCA_000376965_00783, GCA_000376965_00829, GCA_000376965_00909, GCA_000376965_00956, GCA_000376965_01525
Mixed, incl. ABC 3 transport family, and Transporter complex: GCA_000376965_00030, GCA_000376965_00031, GCA_000376965_00032, GCA_000376965_00972, GCA_000376965_00973, GCA_000376965_00974, GCA_000376965_00975
Mixed, incl. Cytoplasmic translation, and ABC 3 transport family: GCA_000376965_00585, GCA_000376965_00586, GCA_000376965_00587, GCA_000376965_00588, GCA_000376965_00589, GCA_000376965_00590
Mixed, incl. Nitrogen metabolism, and The V4R (vinyl 4 reductase) domain is a predicted small molecular binding domain, that may bind to hydrocarbons.: GCA_000376965_00047, GCA_000376965_00075, GCA_000376965_00421, GCA_000376965_00498, GCA_000376965_00579, GCA_000376965_00600, GCA_000376965_00601, GCA_000376965_00602, GCA_000376965_00603, GCA_000376965_00675, GCA_000376965_00780, GCA_000376965_00782, GCA_000376965_00784, GCA_000376965_00872, GCA_000376965_00895, GCA_000376965_00938, GCA_000376965_00968, GCA_000376965_00969, GCA_000376965_00970, GCA_000376965_01200, GCA_000376965_01235, GCA_000376965_01335, GCA_000376965_01430, GCA_000376965_01567, GCA_000376965_01634, GCA_000376965_01636, GCA_000376965_01637, GCA_000376965_01638, GCA_000376965_01639, GCA_000376965_01640, GCA_000376965_01641, GCA_000376965_01642, GCA_000376965_01664
Nitrogen metabolism, and Nitrogen regulatory protein P-II: GCA_000376965_00075, GCA_000376965_00421, GCA_000376965_00600, GCA_000376965_00601, GCA_000376965_00602, GCA_000376965_00603, GCA_000376965_00895, GCA_000376965_00968, GCA_000376965_00969, GCA_000376965_00970, GCA_000376965_01235, GCA_000376965_01335, GCA_000376965_01634, GCA_000376965_01636, GCA_000376965_01638, GCA_000376965_01639, GCA_000376965_01640, GCA_000376965_01641, GCA_000376965_01642
Nitrogen fixation, and Chloroalkane and chloroalkene degradation: GCA_000376965_00895, GCA_000376965_00968, GCA_000376965_00969, GCA_000376965_00970, GCA_000376965_01634, GCA_000376965_01636, GCA_000376965_01638, GCA_000376965_01639, GCA_000376965_01640, GCA_000376965_01641, GCA_000376965_01642
Carbonyl sulfide nitrogenase activity, and Nitrogen regulatory protein P-II: GCA_000376965_01638, GCA_000376965_01639, GCA_000376965_01640, GCA_000376965_01641, GCA_000376965_01642
Mixed, incl. AMP biosynthetic process, and Purine salvage: GCA_000376965_00763, GCA_000376965_00996, GCA_000376965_01169, GCA_000376965_01237, GCA_000376965_01438, GCA_000376965_01536
The V4R (vinyl 4 reductase) domain is a predicted small molecular binding domain, that may bind to hydrocarbons., and Cobalamin binding: GCA_000376965_00047, GCA_000376965_00498, GCA_000376965_00579, GCA_000376965_00675, GCA_000376965_00780, GCA_000376965_00782, GCA_000376965_00784, GCA_000376965_00872, GCA_000376965_00938, GCA_000376965_01200, GCA_000376965_01430, GCA_000376965_01567, GCA_000376965_01664
The V4R (vinyl 4 reductase) domain is a predicted small molecular binding domain, that may bind to hydrocarbons., and Cobalamin binding: GCA_000376965_00047, GCA_000376965_00498, GCA_000376965_00675, GCA_000376965_00872, GCA_000376965_01430, GCA_000376965_01567, GCA_000376965_01664
Cellular respiration, and NADH metabolic process: GCA_000376965_00041, GCA_000376965_00119, GCA_000376965_00337, GCA_000376965_00338, GCA_000376965_00339, GCA_000376965_00340, GCA_000376965_00341, GCA_000376965_00342, GCA_000376965_00343, GCA_000376965_00344, GCA_000376965_00345, GCA_000376965_00493, GCA_000376965_00494, GCA_000376965_00592, GCA_000376965_00619, GCA_000376965_00729, GCA_000376965_00867, GCA_000376965_00868, GCA_000376965_00993, GCA_000376965_00994, GCA_000376965_01061, GCA_000376965_01062, GCA_000376965_01063, GCA_000376965_01064, GCA_000376965_01098, GCA_000376965_01099, GCA_000376965_01100, GCA_000376965_01101, GCA_000376965_01102, GCA_000376965_01103, GCA_000376965_01105, GCA_000376965_01184, GCA_000376965_01319, GCA_000376965_01507, GCA_000376965_01508, GCA_000376965_01509, GCA_000376965_01510, GCA_000376965_01616, GCA_000376965_01617, GCA_000376965_01618, GCA_000376965_01619
Methanogenesis, and Organic phosphonate catabolic process: GCA_000376965_00041, GCA_000376965_00119, GCA_000376965_00337, GCA_000376965_00338, GCA_000376965_00339, GCA_000376965_00340, GCA_000376965_00341, GCA_000376965_00342, GCA_000376965_00343, GCA_000376965_00344, GCA_000376965_00345, GCA_000376965_00493, GCA_000376965_00494, GCA_000376965_00592, GCA_000376965_00867, GCA_000376965_00868, GCA_000376965_00993, GCA_000376965_00994, GCA_000376965_01061, GCA_000376965_01062, GCA_000376965_01063, GCA_000376965_01064, GCA_000376965_01101, GCA_000376965_01102, GCA_000376965_01103, GCA_000376965_01105, GCA_000376965_01184, GCA_000376965_01616, GCA_000376965_01617, GCA_000376965_01618, GCA_000376965_01619
Mixed, incl. Alkylthioltransferase activity, and CoB--CoM heterodisulfide reductase activity: GCA_000376965_00041, GCA_000376965_00119, GCA_000376965_00341, GCA_000376965_00342, GCA_000376965_00343, GCA_000376965_00344, GCA_000376965_00345, GCA_000376965_00867, GCA_000376965_00868, GCA_000376965_00993, GCA_000376965_00994, GCA_000376965_01061, GCA_000376965_01062, GCA_000376965_01063, GCA_000376965_01064, GCA_000376965_01101, GCA_000376965_01102, GCA_000376965_01103, GCA_000376965_01105, GCA_000376965_01184, GCA_000376965_01616, GCA_000376965_01617, GCA_000376965_01618, GCA_000376965_01619
Alkylthioltransferase activity, and Organic phosphonate catabolic process: GCA_000376965_00119, GCA_000376965_00341, GCA_000376965_00342, GCA_000376965_00343, GCA_000376965_00344, GCA_000376965_00345, GCA_000376965_00867, GCA_000376965_00868, GCA_000376965_01102, GCA_000376965_01103, GCA_000376965_01105, GCA_000376965_01184, GCA_000376965_01616, GCA_000376965_01617, GCA_000376965_01618, GCA_000376965_01619
Mixed, incl. Organic phosphonate catabolic process, and Alkylthioltransferase activity: GCA_000376965_00119, GCA_000376965_00341, GCA_000376965_00342, GCA_000376965_00344, GCA_000376965_00867, GCA_000376965_00868, GCA_000376965_01102, GCA_000376965_01103, GCA_000376965_01105, GCA_000376965_01184
CoB--CoM heterodisulfide reductase activity, and Pyridine nucleotide-disulphide oxidoreductase: GCA_000376965_00867, GCA_000376965_00868, GCA_000376965_01102, GCA_000376965_01103, GCA_000376965_01105
Organic phosphonate catabolic process, and Alkylthioltransferase activity: GCA_000376965_00119, GCA_000376965_00341, GCA_000376965_00342, GCA_000376965_00344, GCA_000376965_01184
Mixed, incl. CoB--CoM heterodisulfide reductase activity, and Pyridine nucleotide-disulphide oxidoreductase: GCA_000376965_00041, GCA_000376965_00993, GCA_000376965_00994, GCA_000376965_01062, GCA_000376965_01063, GCA_000376965_01064
Tetrahydromethanopterin S-methyltransferase activity: GCA_000376965_00337, GCA_000376965_00338, GCA_000376965_00339, GCA_000376965_00340, GCA_000376965_00493, GCA_000376965_00494
Coenzyme F420 hydrogenase activity, and Hydrogenase maturation protease: GCA_000376965_00619, GCA_000376965_01098, GCA_000376965_01100, GCA_000376965_01319, GCA_000376965_01507, GCA_000376965_01508, GCA_000376965_01509
Mixed, incl. Formylmethanofuran dehydrogenase activity, and 4Fe-4S dicluster domain: GCA_000376965_00042, GCA_000376965_00149, GCA_000376965_00155, GCA_000376965_00159, GCA_000376965_00278, GCA_000376965_00324, GCA_000376965_00325, GCA_000376965_00326, GCA_000376965_00327, GCA_000376965_00328, GCA_000376965_00329, GCA_000376965_00605, GCA_000376965_00660, GCA_000376965_00667, GCA_000376965_00668, GCA_000376965_00669, GCA_000376965_00670, GCA_000376965_00703, GCA_000376965_00910, GCA_000376965_01066, GCA_000376965_01067, GCA_000376965_01097, GCA_000376965_01106, GCA_000376965_01264, GCA_000376965_01265, GCA_000376965_01266
Mixed, incl. Formylmethanofuran dehydrogenase activity, and 4Fe-4S dicluster domain: GCA_000376965_00042, GCA_000376965_00159, GCA_000376965_00278, GCA_000376965_00324, GCA_000376965_00325, GCA_000376965_00326, GCA_000376965_00327, GCA_000376965_00328, GCA_000376965_00329, GCA_000376965_00605, GCA_000376965_00660, GCA_000376965_00667, GCA_000376965_00668, GCA_000376965_00669, GCA_000376965_00670, GCA_000376965_00703, GCA_000376965_00910, GCA_000376965_01066, GCA_000376965_01067, GCA_000376965_01264
